Organism: Lutibacter maritimus. Proteins placed by automatic annotation (unreviewed entries).

Sub-pathway: L-leucine from 3-methyl-2-oxobutanoate
Step 2 of 4: 3-isopropylmalate dehydratase (EC 4.2.1.33). Genes: SAMN04488006_1605 (A0A1I6Q8I3), SAMN04488006_1606 (A0A1I6Q8L1)
  (2R,3S)-3-isopropylmalate = (2S)-2-isopropylmalate [RHEA:32287]
Step 3 of 4: 3-isopropylmalate dehydrogenase (EC 1.1.1.85). Genes: leuB (SAMN04488006_1603, A0A1I6Q851), leuB (SAMN04488006_1889, A0A1I6QL73)
  (2R,3S)-3-isopropylmalate + NAD(+) = 4-methyl-2-oxopentanoate + CO2 + NADH [RHEA:32271]
Step 4 of 4: branched-chain-amino-acid transaminase (EC 2.6.1.42). Genes: SAMN04488006_1972 (A0A1I6QP78)
  L-isoleucine + 2-oxoglutarate = (S)-3-methyl-2-oxopentanoate + L-glutamate [RHEA:24801]
  L-leucine + 2-oxoglutarate = 4-methyl-2-oxopentanoate + L-glutamate [RHEA:18321]
  L-valine + 2-oxoglutarate = 3-methyl-2-oxobutanoate + L-glutamate [RHEA:24813]

Pathway: L-leucine biosynthesis (amino-acid biosynthesis) in Lutibacter maritimus.
